A KEGG organism pathway
Organism: Xylanimonas cellulosilytica (Prokaryotes > Bacteria > Actinomycetota > Xylanimonas)
The steps and any description are KEGG's general ones. This genome's genes are matched to them by orthology.

## Interactions and regulation (reference wiring, genes placed by orthology)
- D-Glucose is linked to Xcel_3203 [crr] (relation type not given).
- Xcel_3203 [crr] is linked to D-Glucose 6-phosphate (relation type not given).
- Xcel_3201 [ptsH] activates Xcel_3203 [crr] by phosphorylation.
- Xcel_3203 [crr] is linked to Maltose 6'-phosphate/D-Glucose 6-phosphate (relation type not given).
- Xcel_3203 [crr] is linked to Arbutin 6-phosphate/Salicin 6-phosphate/6-Phospho-beta-D-glucosyl-(1,4)-D-glucose (relation type not given).
- Xcel_3203 [crr] is linked to N-Acetylmuramic acid 6-phosphate (relation type not given).
- Xcel_3203 [crr] is linked to alpha,alpha'-Trehalose 6-phosphate (relation type not given).
- Xcel_2767 [fruK] is linked to beta-D-Fructose 1,6-bisphosphate (relation type not given).
- Maltose/D-Glucose is linked to Xcel_3203 [crr] (relation type not given).
- Arbutin/Salicin/Cellobiose is linked to Xcel_3203 [crr] (relation type not given).
- alpha,alpha-Trehalose is linked to Xcel_3203 [crr] (relation type not given).
- N-Acetylmuramate is linked to Xcel_3203 [crr] (relation type not given).

## Genes
- Xcel_3201: Phosphotransferase system, phosphocarrier protein HPr [K02784]
- Xcel_3203: PTS system, glucose subfamily, IIA subunit [K02777; EC 2.7.1.-]
- Xcel_2767: PfkB domain protein [K00882; EC 2.7.1.56]

The pathway described above: Phosphotransferase system (PTS) - Xylanimonas cellulosilytica
KEGG pathway xce02060
Class: Environmental Information Processing > Membrane transport
